Photosynthesis > calvin cycle > ribulose-1,5-bisphosphat carboxylase/oxygenase (RuBisCo) activity > RuBisCo assembly > assembly factor (RbcX)
Magnolia biondii, MapMan bin assignment (PLAZA 5.0)

Identifier: 1.2.1.2.4
Parent bin: Photosynthesis > calvin cycle > ribulose-1,5-bisphosphat carboxylase/oxygenase (RuBisCo) activity > RuBisCo assembly

Genes assigned to this bin (3):
- MBI02_g05665_MAGBIO
- MBI04_g36752_MAGBIO
- MBI04_g40116_MAGBIO
